LPS lipid A biosynthesis in Formivibrio citricus

Class: Bacterial outer membrane biogenesis. Proteins placed by automatic annotation (unreviewed entries).

Member: glucosamine-1-phosphate N-acetyltransferase (EC 2.3.1.157); UDP-N-acetylglucosamine diphosphorylase (EC 2.7.7.23). Genes: glmU (SAMN05660284_01920, A0A1I5AI01)
  alpha-D-glucosamine 1-phosphate + acetyl-CoA = N-acetyl-alpha-D-glucosamine 1-phosphate + CoA + H(+) [RHEA:13725]
  N-acetyl-alpha-D-glucosamine 1-phosphate + UTP + H(+) = UDP-N-acetyl-alpha-D-glucosamine + diphosphate [RHEA:13509]
Member: UDP-3-O-(3-hydroxymyristoyl)glucosamine N-acyltransferase (EC 2.3.1.191). Genes: lpxD (SAMN05660284_00904, A0A1I4XAI8)
  a UDP-3-O-[(3R)-3-hydroxyacyl]-alpha-D-glucosamine + a (3R)-hydroxyacyl-[ACP] = a UDP-2-N,3-O-bis[(3R)-3-hydroxyacyl]-alpha-D-glucosamine + holo-[ACP] + H(+) [RHEA:53836]
Member: lipid-A-disaccharide synthase (EC 2.4.1.182). Genes: lpxB (SAMN05660284_00901, A0A1I4X8U8)
  a lipid X + a UDP-2-N,3-O-bis[(3R)-3-hydroxyacyl]-alpha-D-glucosamine = a lipid A disaccharide + UDP + H(+) [RHEA:67828]
